Phospholipid metabolism in Pseudarthrobacter siccitolerans

Class: Lipid metabolism. Proteins placed by automatic annotation (unreviewed entries).

Other members. Genes: pgsA (ARTSIC4J27_2739, A0A024H4F2), pgs1 (ARTSIC4J27_2835, A0A024H542)
